Organism: Microbulbifer thermotolerans. Proteins placed by automatic annotation (unreviewed entries).

Sub-pathway: glycine from L-serine
Step 1 of 1: glycine hydroxymethyltransferase (EC 2.1.2.1). Genes: glyA (A3224_12650, A0A143HP92)
  (6R)-5,10-methylene-5,6,7,8-tetrahydrofolate + glycine + H2O = (6S)-5,6,7,8-tetrahydrofolate + L-serine [RHEA:15481]

Pathway: glycine biosynthesis (amino-acid biosynthesis) in Microbulbifer thermotolerans.
